One subsystem of Gut microbiome atlas model msp_0034, a genome-scale metabolic model of [Faecalibacterium] sp. CAG:74 (metagenomic species pangenome msp_0034): 27 reactions.
The model file names no subsystems; reactions are grouped by the subsystem or pathway that their identifiers have in BiGG, VMH, KEGG or MetaCyc, so a group may be only a fragment of its pathway.

1. L-Arginine iminohydrolase, EC 3.5.3.6
   H2O + L-Arginine => NH3 + Citrulline  (cytosol)

2. L-Arginine carboxy-lyase, EC 4.1.1.19
   L-Arginine + H+ => CO2 + Agmatine  (cytosol)

3. Agmatine amidinohydrolase, EC 3.5.3.11
   H2O + Agmatine => Urea + Putrescine  (cytosol)

4. Acetyl-CoA:alkane-alpha,omega-diamine N-acetyltransferase, EC 2.3.1.57
   Acetyl-CoA + Putrescine => CoA + H+ + N-Acetylputrescine  (cytosol)

5. putrescine:2-oxoglutarate aminotransferase, EC 2.6.1.29, 2.6.1.82
   2-Oxoglutarate + Putrescine <=> L-Glutamate + 4-Aminobutanal  (cytosol)

6. ATP:L-glutamate 5-phosphotransferase, EC 2.7.2.11
   ATP + L-Glutamate + H+ <=> ADP + L-Glutamyl 5-phosphate  (cytosol)

7. L-Glutamate-5-semialdehyde:NADP+ 5-oxidoreductase (phosphorylationg), EC 1.2.1.41
   NADP + Phosphate + L-Glutamate5-semialdehyde <=> NADPH + L-Glutamyl 5-phosphate  (cytosol)

8. Acetyl-CoA:L-glutamate N-acetyltransferase, EC 2.3.1.1
   Acetyl-CoA + L-Glutamate => CoA + H+ + N-Acetyl-L-glutamate  (cytosol)

9. N2-Acetyl-L-ornithine:L-glutamate N-acetyltransferase, EC 2.3.1.35
   L-Glutamate + N-Acetylornithine <=> Ornithine + N-Acetyl-L-glutamate  (cytosol)

10. Carbamoyl-phosphate:L-ornithine carbamoyltransferase, EC 2.1.3.3
   Ornithine + Carbamoylphosphate => Phosphate + 2 H+ + Citrulline  (cytosol)

11. ATP:N-acetyl-L-glutamate 5-phosphotransferase, EC 2.7.2.8
   ATP + H+ + N-Acetyl-L-glutamate <=> ADP + n-acetylglutamyl-phosphate  (cytosol)

12. N-Acetyl-L-glutamate-5-semialdehyde:NADP+ 5-oxidoreductase, EC 1.2.1.38
   NADP + Phosphate + 2-Acetamido-5-oxopentanoate <=> NADPH + n-acetylglutamyl-phosphate  (cytosol)

13. N2-Acetyl-L-ornithine:2-oxoglutarate aminotransferase, EC 2.6.1.11
   2-Oxoglutarate + N-Acetylornithine <=> L-Glutamate + 2-Acetamido-5-oxopentanoate  (cytosol)

14. 4-Aminobutyraldehyde:NAD+ oxidoreductase, EC 1.2.1.3
   H2O + NADP + 4-Aminobutanal => NADPH + 2 H+ + GABA  (cytosol)

15. L-Histidine:4-aminobutanoate ligase (AMP-forming), EC 6.3.2.11
   ATP + L-Histidine + GABA => PPi + AMP + Homocarnosine  (cytosol)

16. 4-aminobutanal:NAD+ 1-oxidoreductase, EC 1.2.1.19, 1.2.1.3
   H2O + NAD + 4-Aminobutanal => NADH + 2 H+ + GABA  (cytosol)

17. Agmatine iminohydrolase, EC 3.5.3.12
   H2O + Agmatine => NH3 + N-Carbamoylputrescine  (cytosol)

18. N-Carbamoylputrescine amidohydrolase, EC 3.5.1.53
   H2O + 2 H+ + N-Carbamoylputrescine => CO2 + NH3 + Putrescine  (cytosol)

19. N2-Acetyl-L-ornithine amidohydrolase, EC 3.5.1.14, 3.5.1.16
   H2O + N-Acetylornithine => Acetate + Ornithine  (cytosol)

20. L-Proline:NAD+ 5-oxidoreductase, EC 1.5.1.2
   NAD + L-Proline <=> NADH + H+ + 1-Pyrroline-5-carboxylate  (cytosol)

21. L-Proline:NADP+ 5-oxidoreductase, EC 1.5.1.2
   NADP + L-Proline <=> NADPH + H+ + 1-Pyrroline-5-carboxylate  (cytosol)

22. Creatinine iminohydrolase, EC 3.5.4.21
   H2O + H+ + Creatinine => NH3 + N-Methylhydantoin  (cytosol)

23. 4-Guanidinobutanamide amidohydrolase, EC 3.5.1.4
   H2O + 4-Guanidinobutanamide => NH3 + 4-Guanidinobutanoate  (cytosol)

24. trans-4-Hydroxy-L-proline:NAD+ 5-oxidoreductase, EC 1.5.1.2, 1.5.1.12
   NAD + trans-4-Hydroxy-L-proline <=> NADH + H+ + 3-Hydroxy-L-1-pyrroline-5-carboxylate  (cytosol)

25. trans-4-Hydroxy-L-proline:NADP+ 5-oxidoreductase, EC 1.5.1.2, 1.5.1.12
   NADP + trans-4-Hydroxy-L-proline <=> NADPH + H+ + 3-Hydroxy-L-1-pyrroline-5-carboxylate  (cytosol)

26. N4-Acetylaminobutanal:NAD+ oxidoreductase, EC 1.2.1.3
   H2O + NAD + N4-Acetylaminobutanal => NADH + 2 H+ + 4-Acetamidobutanoate  (cytosol)

27. L-arginine:pyruvate aminotransferase, EC 2.6.1.84
   Pyruvate + L-Arginine <=> L-Alanine + 2-Oxo-5-guanidinopentanoate  (cytosol)

Subsystem: Arginine and proline metabolism